EMBL GEMs Ensifer sojae CCBAU 05684: Murein Recycling
Organism: Ensifer sojae CCBAU 05684
30 reactions and 24 genes.
The model file names no subsystems; reactions are grouped by the subsystem or pathway that their identifiers have in BiGG, VMH, KEGG or MetaCyc, so a group may be only a fragment of its pathway.

1. Murein D,D-endopeptidase (murein5px4p) (periplasm) (MDDEP3pp)
   H2O + Two disacharide linked murein units, pentapeptide crosslinked tetrapeptide (A2pm->D-ala) (middle of chain) → Two linked disacharide pentapeptide and tetrapeptide murein units (uncrosslinked, middle of chain)  (periplasm)
   Genes: WP_034853431.1

2. Murein D,D-endopeptidase (murein4px4px4p) (periplasm) (MDDEP4pp)
   H2O + Three disacharide linked murein units (tetrapeptide crosslinked tetrapeptide (A2pm->D-ala) & tetrapeptide corsslinked tetrapeptide (A2pm->D-ala)) (middle of chain) → Three disacharide linked murein units (tetrapeptide crosslinked tetrapeptide (A2pm->D-ala), one uncrosslinked tetrapaptide) (middle of chain)  (periplasm)
   Genes: WP_034853431.1

3. Murein lytic transglycosylase (murein4px4p4p) (periplasm) (MLTGY4pp)
   Three disacharide linked murein units (tetrapeptide crosslinked tetrapeptide (A2pm->D-ala), one uncrosslinked tetrapaptide) (middle of chain) → N-Acetyl-D-glucosamine(anhydrous)N-Acetylmuramyl-tetrapeptide + Two disacharide linked murein units, tetrapeptide corsslinked tetrapeptide (A2pm->D-ala) (middle of chain)  (periplasm)
   Genes: WP_034852623.1 or WP_034853456.1 or WP_034854313.1 or WP_085939068.1

4. N-Acetyl-D-glucosamine(anhydrous)N-Acetylmuramyl-tetrapeptide amidase (periplasm) (AGM4PApp)
   N-Acetyl-D-glucosamine(anhydrous)N-Acetylmuramyl-tetrapeptide + H2O → L-alanine-D-glutamate-meso-2,6-diaminoheptanedioate-D-alanine + N-Acetyl-D-glucosamine(anhydrous)N-Acetylmuramic acid  (periplasm)
   Genes: WP_034851243.1 or WP_083846109.1

5. Tetrapeptide (LalaDgluMdapDala) transport via ABC system (periplasm) (4PEPTabcpp)
   ATP [cytosol] + H2O [cytosol] + L-alanine-D-glutamate-meso-2,6-diaminoheptanedioate-D-alanine [periplasm] → L-alanine-D-glutamate-meso-2,6-diaminoheptanedioate-D-alanine [cytosol] + ADP [cytosol] + H+ [cytosol] + Phosphate [cytosol]
   Genes: (WP_034856615.1 and WP_034857618.1 and WP_034857619.1 and WP_050980132.1 and WP_050980150.1) or (WP_034857618.1 and WP_034857619.1 and WP_050980132.1 and WP_050980150.1 and WP_083846245.1)

6. Tetrapeptide L,D-carboxypeptidase (4PCP)
   L-alanine-D-glutamate-meso-2,6-diaminoheptanedioate-D-alanine + H2O → L-alanine-D-glutamate-meso-2,6-diaminoheptanedioate + D-Alanine  (cytosol)

7. L-alanyl-gamma-D-glutamyl-meso-diaminopimelate hydrolase (LADGMDH)
   L-alanine-D-glutamate-meso-2,6-diaminoheptanedioate + H2O → Meso-2,6-Diaminoheptanedioate + L-alanine-D-glutamate  (cytosol)

8. L-alanyl-gamma-glutamate epimerase (ALAGLUE), EC 5.1.1.20
   L-alanine-D-glutamate ⇌ L-alanine-L-glutamate  (cytosol)
   Genes: WP_034857521.1

9. L-alanyl-gamma-L-glutamate peptidase (LALGP), EC 3.4.13.18
   L-alanine-L-glutamate + H2O → L-Alanine + L-Glutamate  (cytosol)

10. UDP-N-acetylmuramate:L-alanyl-gamma-D-glutamyl-meso-diaminopimelate ligase (UM3PL)
   L-alanine-D-glutamate-meso-2,6-diaminoheptanedioate + ATP + UDP-N-acetylmuramate → ADP + H+ + Phosphate + UDP-N-acetylmuramoyl-L-alanyl-D-gamma-glutamyl-meso-2,6-diaminopimelate  (cytosol)

11. GlcNAc-anhMurNAc transport in via proton symport (periplasm) (AGMt2pp)
   N-Acetyl-D-glucosamine(anhydrous)N-Acetylmuramic acid [periplasm] + H+ [periplasm] → N-Acetyl-D-glucosamine(anhydrous)N-Acetylmuramic acid [cytosol] + H+ [cytosol]

12. N-Acetyl-D-glucosamine(anhydrous)N-Acetylmuramyl beta -1,4-N-acetylglucosaminidase (AGMH)
   N-Acetyl-D-glucosamine(anhydrous)N-Acetylmuramic acid + H2O → N-Acetyl-D-glucosamine + 1,6-anhydrous-N-Acetylmuramate  (cytosol)
   Genes: WP_034854634.1

13. N-acetylglucosamine kinase (ACGAMK), EC 2.7.1.59
   N-Acetyl-D-glucosamine + ATP → N-Acetyl-D-glucosamine 6-phosphate + ADP + H+  (cytosol)
   Genes: WP_034853373.1

14. 1,6-anhydrous-N-Acetylmuramate kinase (ANHMK)
   1,6-anhydrous-N-Acetylmuramate + ATP + H2O → N-acetylmuramate 6-phosphate + ADP + H+  (cytosol)
   Genes: WP_034854851.1

15. GlcNAc-anhMurNAc tetrapeptide transport in via proton symport (periplasm) (AGM4Pt2pp)
   N-Acetyl-D-glucosamine(anhydrous)N-Acetylmuramyl-tetrapeptide [periplasm] + H+ [periplasm] → N-Acetyl-D-glucosamine(anhydrous)N-Acetylmuramyl-tetrapeptide [cytosol] + H+ [cytosol]

16. N-Acetyl-D-glucosamine(anhydrous)N-Acetylmuramyl-tetrapeptide amidase (AGM4PA)
   N-Acetyl-D-glucosamine(anhydrous)N-Acetylmuramyl-tetrapeptide + H2O → L-alanine-D-glutamate-meso-2,6-diaminoheptanedioate-D-alanine + N-Acetyl-D-glucosamine(anhydrous)N-Acetylmuramic acid  (cytosol)
   Genes: WP_034851230.1 or WP_034851243.1

17. N-Acetyl-D-glucosamine(anhydrous)N-Acetylmuramyl-tetrapeptide beta -1,4-N-acetylglucosaminidase (AGM4PH)
   N-Acetyl-D-glucosamine(anhydrous)N-Acetylmuramyl-tetrapeptide + H2O → N-Acetyl-D-glucosamine + 1,6-anhydrous-N-Acetylmuramyl-tetrapeptide  (cytosol)
   Genes: WP_034854634.1

18. Anhydrous-N-Acetylmuramyl-tetrapeptide amidase (AM4PA)
   1,6-anhydrous-N-Acetylmuramyl-tetrapeptide + H2O → L-alanine-D-glutamate-meso-2,6-diaminoheptanedioate-D-alanine + 1,6-anhydrous-N-Acetylmuramate  (cytosol)
   Genes: WP_034851230.1 or WP_034851243.1

19. Murein D,D-endopeptidase (murein4px4p) (periplasm) (MDDEP1pp)
   H2O + Two disacharide linked murein units, tetrapeptide corsslinked tetrapeptide (A2pm->D-ala) (middle of chain) → Two linked disacharide tetrapeptide murein units (uncrosslinked, middle of chain)  (periplasm)
   Genes: WP_034853431.1

20. Murein lytic transglycosylase (murein4p4p) (periplasm) (MLTGY1pp)
   Two linked disacharide tetrapeptide murein units (uncrosslinked, middle of chain) → 2 N-Acetyl-D-glucosamine(anhydrous)N-Acetylmuramyl-tetrapeptide  (periplasm)
   Genes: WP_034852623.1 or WP_034853456.1 or WP_034854313.1 or WP_085939068.1

21. Murein L,D-endopeptidase (murein3px3p) (periplasm) (MLDEP1pp)
   H2O + Two disacharide linked murein units, tripeptide crosslinked tripeptide (A2pm->A2pm) (middle of chain) → Two linked disacharide tripeptide murein units (uncrosslinked, middle of chain)  (periplasm)
   Genes: WP_014857632.1 or WP_014857633.1 or WP_034853755.1 or WP_034854622.1 or WP_034854856.1 or WP_083846153.1

22. Murein lytic transglycosylase (murein3p3p) (periplasm) (MLTGY3pp)
   Two linked disacharide tripeptide murein units (uncrosslinked, middle of chain) → 2 N-Acetyl-D-glucosamine(anhydrous)N-Acetylmuramyl-tripeptide  (periplasm)
   Genes: WP_034852623.1 or WP_034853456.1 or WP_034854313.1 or WP_085939068.1

23. N-Acetyl-D-glucosamine(anhydrous)N-Acetylmuramyl-tripeptide amidase (periplasm) (AGM3PApp)
   N-Acetyl-D-glucosamine(anhydrous)N-Acetylmuramyl-tripeptide + H2O → L-alanine-D-glutamate-meso-2,6-diaminoheptanedioate + N-Acetyl-D-glucosamine(anhydrous)N-Acetylmuramic acid  (periplasm)
   Genes: WP_034851243.1 or WP_083846109.1

24. Tripeptide (LalaDgluMdap) transport via ABC system (periplasm) (3PEPTabcpp)
   ATP [cytosol] + H2O [cytosol] + L-alanine-D-glutamate-meso-2,6-diaminoheptanedioate [periplasm] → L-alanine-D-glutamate-meso-2,6-diaminoheptanedioate [cytosol] + ADP [cytosol] + H+ [cytosol] + Phosphate [cytosol]
   Genes: (WP_034856615.1 and WP_034857618.1 and WP_034857619.1 and WP_050980132.1 and WP_050980150.1) or (WP_034857618.1 and WP_034857619.1 and WP_050980132.1 and WP_050980150.1 and WP_083846245.1)

25. GlcNAc-anhMurNAc tripeptide transport in via proton symport (periplasm) (AGM3Pt2pp)
   N-Acetyl-D-glucosamine(anhydrous)N-Acetylmuramyl-tripeptide [periplasm] + H+ [periplasm] → N-Acetyl-D-glucosamine(anhydrous)N-Acetylmuramyl-tripeptide [cytosol] + H+ [cytosol]

26. N-Acetyl-D-glucosamine(anhydrous)N-Acetylmuramyl-tripeptide amidase (AGM3PA)
   N-Acetyl-D-glucosamine(anhydrous)N-Acetylmuramyl-tripeptide + H2O → L-alanine-D-glutamate-meso-2,6-diaminoheptanedioate + N-Acetyl-D-glucosamine(anhydrous)N-Acetylmuramic acid  (cytosol)
   Genes: WP_034851230.1 or WP_034851243.1

27. N-Acetyl-D-glucosamine(anhydrous)N-Acetylmuramyl-tripeptide beta -1,4-N-acetylglucosaminidase (AGM3PH)
   N-Acetyl-D-glucosamine(anhydrous)N-Acetylmuramyl-tripeptide + H2O → N-Acetyl-D-glucosamine + 1,6-anhydrous-N-Acetylmuramyl-tripeptide  (cytosol)
   Genes: WP_034854634.1

28. Anhydrous-N-Acetylmuramyl-tripeptide amidase (AM3PA)
   1,6-anhydrous-N-Acetylmuramyl-tripeptide + H2O → L-alanine-D-glutamate-meso-2,6-diaminoheptanedioate + 1,6-anhydrous-N-Acetylmuramate  (cytosol)
   Genes: WP_034851230.1 or WP_034851243.1

29. Murein L,D-endopeptidase (murein5px3p) (periplasm) (MLDEP2pp)
   H2O + Two disacharide linked murein units, pentapeptide corsslinked tripeptide (A2pm->A2pm) (middle of chain) → Two linked disacharide pentapeptide and tripeptide murein units (uncrosslinked, middle of chain)  (periplasm)
   Genes: WP_014857632.1 or WP_014857633.1 or WP_034853755.1 or WP_034854622.1 or WP_034854856.1 or WP_083846153.1

30. Murein lytic transglycosylase (murein4p3p) (periplasm) (MLTGY2pp)
   Two linked disacharide tetrapeptide and tripeptide murein units (uncrosslinked, middle of chain) → N-Acetyl-D-glucosamine(anhydrous)N-Acetylmuramyl-tripeptide + N-Acetyl-D-glucosamine(anhydrous)N-Acetylmuramyl-tetrapeptide  (periplasm)
   Genes: WP_034852623.1 or WP_034853456.1 or WP_034854313.1 or WP_085939068.1